KBase model GCF_000025125.1: Histidine metabolism
Organism: Candidatus Atelocyanobacterium thalassa isolate ALOHA
14 reactions and 1 gene.
The model file names no subsystems; reactions are grouped by the subsystem or pathway that their identifiers have in BiGG, VMH, KEGG or MetaCyc, so a group may be only a fragment of its pathway.

1. Imidazole acetaldehyde:NAD+ oxidoreductase, EC 1.2.1.3
   H2O + NAD + Imidazole acetaldehyde → NADH + 2 H+ + 4-Imidazoleacetate  (cytosol)
   Genes: UCYN_RS05135

2. 4,5-Dihydro-4-oxo-5-imidazolepropanoate hydro-lyase, EC 4.2.1.49
   H+ + 4-Imidazolone-5-propanoate → H2O + Urocanate  (cytosol)

3. L-histidine ammonia-lyase (urocanate-forming), EC 4.3.1.3
   NH3 + Urocanate → L-Histidine  (cytosol)

4. 1-(5-phospho-D-ribosyl)-ATP:diphosphate phospho-alpha-D-ribosyl-transferase, EC 2.4.2.17
   ATP + PRPP → PPi + H+ + Phosphoribosyl-ATP  (cytosol)

5. Phosphoribosyl-ATP pyrophosphohydrolase, EC 3.6.1.31
   H2O + Phosphoribosyl-ATP → PPi + 2 H+ + Phosphoribosyl-AMP  (cytosol)

6. 1-(5-phospho-D-ribosyl)-AMP 1,6-hydrolase, EC 3.5.4.19
   H2O + Phosphoribosyl-AMP → phosphoribosylformiminoaicar-phosphate  (cytosol)

7. N-(5'-Phospho-D-ribosylformimino)-5-amino-1- (5''-phospho-D-ribosyl)-4-imidazolecarboxamide ketol-isomerase, EC 5.3.1.16
   H+ + phosphoribosylformiminoaicar-phosphate → phosphoribulosylformimino-AICAR-phosphate  (cytosol)

8. Imidazole-glycerol-3-phosphate synthase, EC 2.4.2.-, 4.1.3.-, 4.3.2.10
   L-Glutamine + phosphoribulosylformimino-AICAR-phosphate → L-Glutamate + 2 H+ + D-erythro-imidazol-glycerol-phosphate + AICAR  (cytosol)

9. N-carbamyl-L-glutamate amidohydrolase, EC 3.5.1.87
   CO2 + NH3 + L-Glutamate → H2O + 2 H+ + N-Carbamyl-L-glutamate  (cytosol)

10. rxn03329
   H+ + N-Carbamyl-L-glutamate → H2O + Hydantoin-propionate  (cytosol)

11. 5-Amino-2-oxopentanoate:2-oxoglutarate aminotransferase, EC 2.6.1.9
   L-Glutamate + imidazole acetol-phosphate → 2-Oxoglutarate + L-histidinol-phosphate  (cytosol)

12. L-Histidinol-phosphate phosphohydrolase, EC 3.1.3.15
   H2O + L-histidinol-phosphate → Phosphate + L-Histidinol  (cytosol)

13. L-Histidinol:NAD+ oxidoreductase, EC 1.1.1.23
   H2O + 2 NAD + L-Histidinol → 2 NADH + 3 H+ + L-Histidine  (cytosol)

14. D-erythro-1-(Imidazol-4-yl)glycerol 3-phosphate hydro-lyase, EC 4.2.1.19
   D-erythro-imidazol-glycerol-phosphate → H2O + imidazole acetol-phosphate  (cytosol)